# Mogat1
Organism: Mus musculus (translated from human by orthology)
Identifier: Q91ZV4
Protein name: 2-acylglycerol O-acyltransferase 1

Regulation collected from pathway and interaction resources:
1. Ar (Androgen receptor) regulates transcription of Mogat1 [HTRIdb; PMID 20610535]
2. Foxp3 (Forkhead box protein P3) regulates transcription of Mogat1 [HTRIdb; PMID 20554955]